Organism: Beta vulgaris
Source: MapMan bin assignment (PLAZA 5.0)

Genes assigned to this bin (13):
EL10Ac5g12504, EL10Ac5g13018, EL10Ac3g05016, EL10Ac3g05013, EL10Ac3g05015, EL10Ac3g05018, EL10Ac5g10405, EL10Ac3g07217, EL10Ac1g01879, EL10Ac3g05014, EL10Ac3g05017, EL10Ac9g22669, EL10Ac6g14696

MapMan bin: Nutrient uptake > phosphorus assimilation > phosphate uptake > phosphate transporter (PHT1)
Identifier: 25.3.2.1
Parent bin: Nutrient uptake > phosphorus assimilation > phosphate uptake
